Ribosome biogenesis in eukaryotes - Zonotrichia leucophrys gambelii (white-crowned sparrow)
KEGG pathway zle03008
Organism: Zonotrichia leucophrys gambelii (white-crowned sparrow) (Eukaryotes > Animals > Birds > Passeriformes)
Derived from the reference map by orthology, which does not show that the pathway is active here.
Only part of this genome's gene assignments is listed here.
Class: Genetic Information Processing > Translation

[Genes]
* POP1 (135444567): ribonuclease P/MRP protein subunit POP1 [K01164; EC 3.1.26.5]
* 135441810: small subunit 18S ribosomal RNA [K01979]
* 135461140: large subunit 28S/25S ribosomal RNA [K01982]
* 135441735: 5.8S ribosomal RNA [K01986]
* CSNK2A2 (135452553): casein kinase II subunit alpha [K03097; EC 2.7.11.1]
* CSNK2A1 (135456287): casein kinase II subunit alpha [K03097; EC 2.7.11.1]
* CSNK2B (135442031): casein kinase II subunit beta [K03115]
* EIF6 (135456325): translation initiation factor 6 [K03264]
* POP5 (135454421): ribonuclease P/MRP protein subunit POP5 [K03537; EC 3.1.26.5]
* POP4 (135452707): ribonuclease P protein subunit POP4 [K03538; EC 3.1.26.5]
* RPP30 (135449386): ribonuclease P/MRP protein subunit RPP1 [K03539; EC 3.1.26.5]
* DROSHA (135444179): ribonuclease 3 [K03685; EC 3.1.26.3]
* GTPBP4 (135443597): nucleolar GTP-binding protein [K06943]
* RIOK1 (135444116): RIO kinase 1 [K07178; EC 2.7.11.1]
* RIOK2 (135460024): RIO kinase 2 [K07179; EC 2.7.11.1]
* NMD3 (135451622): 60S ribosomal export protein NMD3 [K07562]
* RAN (135454608): GTP-binding nuclear protein Ran [K07936]
* RCL1 (135459454): RNA 3'-terminal phosphate cyclase-like protein [K11108]
* GAR1 (135446735): H/ACA ribonucleoprotein complex subunit 1 [K11128]
* NHP2 (135453511): H/ACA ribonucleoprotein complex subunit 2 [K11129]
* NOP10 (135441822): H/ACA ribonucleoprotein complex subunit 3 [K11130]
* DKC1 (135447919): H/ACA ribonucleoprotein complex subunit 4 [K11131; EC 5.4.99.-]
* NOB1 (135452621): RNA-binding protein NOB1 [K11883]
* XRN1 (135451403): 5'-3' exoribonuclease 1 isoform X1 [K12618; EC 3.1.13.-]
* XRN2 (135446117): 5'-3' exoribonuclease 2 [K12619; EC 3.1.13.-]
* SNU13 (135442473): U4/U6 small nuclear ribonucleoprotein SNU13 [K12845]
* REXO2 (135457491): oligoribonuclease [K13288; EC 3.1.-.-]
* NXT2 (135447984): NTF2-related export protein 1/2 [K14285]
* XPO1 (135446174): exportin-1 [K14290]
* NAT10 (135449024): N-acetyltransferase 10 [K14521; EC 2.3.1.-]
* RPP25 (135452286): ribonucleases P/MRP protein subunit RPP25 [K14525; EC 3.1.26.5]
* RPP25L (135459939): ribonucleases P/MRP protein subunit RPP25 [K14525; EC 3.1.26.5]
* POP7 (135460775): ribonuclease P/MRP protein subunit RPP20 [K14527; EC 3.1.26.5]
* RPP40 (135444125): ribonucleases P/MRP protein subunit RPP40 [K14530; EC 3.1.26.5]
* ENOSF1 (135460128): ribonucleases P/MRP protein subunit RPP40 [K14530; EC 3.1.26.5]
* EFL1 (135452406): ribosome assembly protein 1 [K14536; EC 3.6.5.-]
* GNL2 (135457070): nuclear GTP-binding protein [K14537]
* GNL3 (135453368): nuclear GTP-binding protein [K14538]
* GNL3L (135460323): nuclear GTP-binding protein [K14538]
* LSG1 (135451869): large subunit GTPase 1 [K14539; EC 3.6.1.-]
* NOL6 (135459936): U3 small nucleolar RNA-associated protein 22 [K14544]
* RRP7A (135442453): ribosomal RNA-processing protein 7 [K14545]
* WDR43 (135446004): U3 small nucleolar RNA-associated protein 5 [K14546]
* UTP4 (135452930): U3 small nucleolar RNA-associated protein 4 [K14548]
* UTP15 (135460145): U3 small nucleolar RNA-associated protein 15 [K14549]
* HEATR1 (135445646): U3 small nucleolar RNA-associated protein 10 [K14550]
* WDR75 (135450263): NET1-associated nuclear protein 1 (U3 small nucleolar RNA-associated protein 17) [K14552]
* UTP18 (135455528): U3 small nucleolar RNA-associated protein 18 [K14553]
* WDR36 (135459794): U3 small nucleolar RNA-associated protein 21 [K14554]
* TBL3 (135454029): U3 small nucleolar RNA-associated protein 13 [K14555]
* WDR3 (135452644): U3 small nucleolar RNA-associated protein 12 [K14556]
* UTP6 (135455443): U3 small nucleolar RNA-associated protein 6 [K14557]
* PWP2 (135444477): periodic tryptophan protein 2 [K14558]
* MPHOSPH10 (135452166): U3 small nucleolar RNA-associated protein MPP10 [K14559]
* IMP3 (135446214): U3 small nucleolar ribonucleoprotein protein IMP3 [K14560]
* IMP4 (135460210): U3 small nucleolar ribonucleoprotein protein IMP4 [K14561]
* FBL (135441561): rRNA 2'-O-methyltransferase fibrillarin [K14563; EC 2.1.1.-]
* NOP56 (135447202): nucleolar protein 56 [K14564]
* NOP58 (135450079): nucleolar protein 58 [K14565]
* FCF1 (135448747): U3 small nucleolar RNA-associated protein 24 [K14566]
* UTP14A (135447829): U3 small nucleolar RNA-associated protein 14 [K14567]
* BMS1 (135449766): ribosome biogenesis protein BMS1 [K14569]
* REXO5 (135454238): RNA exonuclease [K14570; EC 3.1.-.-]
* REXO1 (135458775): RNA exonuclease [K14570; EC 3.1.-.-]
* NVL (135446048): ribosome biogenesis ATPase [K14571]
* MDN1 (135445211): midasin [K14572]
* RBM28 (135458352): nucleolar protein 4 [K14573]
* SBDS (135456009): ribosome maturation protein SDO1 [K14574]
* AFG2A (135446971): LOW QUALITY PROTEIN: ATPase family gene 2 protein homolog A [K14575]
* AK6 (135459991): adenylate kinase [K18532; EC 2.7.4.3]
